Organism: Macaca mulatta

Ligands in cell-cell communication lists:
BMP15: listed by ConnectomeDB2025; inferred from the human pair; PMID 12419820
BMP2: listed by ConnectomeDB2025; inferred from the human pair; PMID 28977600
BMP4: listed by ConnectomeDB2025; inferred from the human pair; PMID 21102460
BMP6: listed by ConnectomeDB2025; inferred from the human pair; PMID 10504300
BMP7: listed by ConnectomeDB2025; inferred from the human pair; PMID 11282024, 8006002, 9748228, 32897189, 33827919
GDF10: listed by ConnectomeDB2025; inferred from the human pair; PMID 22155034
GDF2: listed by ConnectomeDB2025; inferred from the human pair; PMID 17311849, 19996292
INHBA: listed by ConnectomeDB2025; inferred from the human pair; PMID 32515349
INHBB: listed by ConnectomeDB2025; inferred from the human pair; PMID 32515349
INHBC: listed by ConnectomeDB2025; inferred from the human pair; PMID 8006002
TGFB1: listed by ConnectomeDB2025; inferred from the human pair; PMID 29376829
TGFB2: listed by ConnectomeDB2025; inferred from the human pair; PMID 21102460
TGFB3: listed by ConnectomeDB2025; inferred from the human pair; PMID 29376829

Receptor: ACVR1